Pathway: Thiamine metabolism - Halocatena salina
KEGG pathway haad00730
Organism: Halocatena salina (Prokaryotes > Archaea > Methanobacteriota > Halocatena)
Projected from a reference pathway through KEGG orthologs, so not all of it need apply to this organism.
Class: Metabolism > Metabolism of cofactors and vitamins

## Thiamine biosynthesis, archaea, AIR (+ NAD+) => TMP/TPP (module M00896, complete in this genome)
(1) Glycine + NAD+ => ADP-5-ethyl-4-methylthiazole-2-carboxylate. NAD+ + Glycine + Hydrogen sulfide <=> Nicotinamide + ADP-5-ethyl-4-methylthiazole-2-carboxylate + 3 H2O (R12026, EC 2.4.2.59). Catalysed by sulfide-dependent adenosine diphosphate thiazole synthase: MW046_08650.
(2) ADP-5-ethyl-4-methylthiazole-2-carboxylate => 2-(2-Carboxy-4-methylthiazol-5-yl)ethyl phosphate. Reaction R10711. No gene is listed for this step.
(3) New starting compound: Aminoimidazole ribotide => 4-Amino-2-methyl-5-(phosphooxymethyl)pyrimidine. Aminoimidazole ribotide + S-Adenosyl-L-methionine <=> 4-Amino-2-methyl-5-(phosphooxymethyl)pyrimidine + 5'-Deoxyadenosine + L-Methionine + Formate + CO (R03472, EC 4.1.99.17). Catalysed by phosphomethylpyrimidine synthase: thiC (MW046_02925).
(4) 4-Amino-2-methyl-5-(phosphooxymethyl)pyrimidine => 4-Amino-5-hydroxymethyl-2-methylpyrimidine diphosphate. ATP + 4-Amino-2-methyl-5-(phosphooxymethyl)pyrimidine <=> ADP + 4-Amino-5-hydroxymethyl-2-methylpyrimidine diphosphate (R04509, EC 2.7.4.7). Catalysed by hydroxymethylpyrimidine kinase / phosphomethylpyrimidine kinase / thiamine-phosphate diphosphorylase: thiD (MW046_11495).
(5) 4-Amino-5-hydroxymethyl-2-methylpyrimidine diphosphate + 2-(2-Carboxy-4-methylthiazol-5-yl)ethyl phosphate => Thiamin monophosphate. 4-Amino-5-hydroxymethyl-2-methylpyrimidine diphosphate + 2-(2-Carboxy-4-methylthiazol-5-yl)ethyl phosphate <=> Thiamin monophosphate + Diphosphate + CO2 (R10712, EC 2.5.1.3). Catalysed by hydroxymethylpyrimidine kinase / phosphomethylpyrimidine kinase / thiamine-phosphate diphosphorylase: thiD.
(6) Thiamin monophosphate => Thiamin diphosphate. ATP + Thiamin monophosphate <=> ADP + Thiamin diphosphate (R00617, EC 2.7.4.16). Catalysed by thiamine-monophosphate kinase: thiL (MW046_05045).

## Thiamine salvage pathway, HMP/HET => TMP (module M00899, partly present)
(1) 5-(2-Hydroxyethyl)-4-methylthiazole => 4-Methyl-5-(2-phosphooxyethyl)thiazole. Reaction R04448. No gene is listed for this step.
(2) New starting compound: 4-Amino-5-hydroxymethyl-2-methylpyrimidine => 4-Amino-2-methyl-5-(phosphooxymethyl)pyrimidine. ATP + 4-Amino-5-hydroxymethyl-2-methylpyrimidine <=> ADP + 4-Amino-2-methyl-5-(phosphooxymethyl)pyrimidine (R03471, EC 2.7.1.49). Catalysed by hydroxymethylpyrimidine kinase / phosphomethylpyrimidine kinase / thiamine-phosphate diphosphorylase: thiD.
(3) 4-Amino-2-methyl-5-(phosphooxymethyl)pyrimidine => 4-Amino-5-hydroxymethyl-2-methylpyrimidine diphosphate. Reaction R04509 (thiD), as in step 4 of module M00896.
(4) 4-Amino-5-hydroxymethyl-2-methylpyrimidine diphosphate + 4-Methyl-5-(2-phosphooxyethyl)thiazole => Thiamin monophosphate. 4-Amino-5-hydroxymethyl-2-methylpyrimidine diphosphate + 4-Methyl-5-(2-phosphooxyethyl)thiazole <=> Diphosphate + Thiamin monophosphate (R03223, EC 2.5.1.3). Catalysed by hydroxymethylpyrimidine kinase / phosphomethylpyrimidine kinase / thiamine-phosphate diphosphorylase: thiD.

## Further reactions
  Thiamin diphosphate => Thiamin triphosphate. Thiamin diphosphate + ADP <=> Thiamin triphosphate + AMP (R11319, EC 2.7.4.3). Catalysed by adenylate kinase: MW046_11765.

## Modules complete in this genome
  Thiamine biosynthesis, archaea, AIR (+ NAD+) => TMP/TPP (M00896)
